Pathway: Mismatch repair - Candidatus Contubernalis alkaliaceticus
KEGG pathway calk03430
Organism: Candidatus Contubernalis alkaliaceticus (Prokaryotes > Bacteria > other Bacillota > Contubernalis)
The steps and any description are KEGG's general ones. This genome's genes are matched to them by orthology.
Class: Genetic Information Processing > Replication and repair

## Genes
- mutS (HUE98_07165): DNA mismatch repair protein MutS [K03555]
- HUE98_11355: endonuclease MutS2 [K07456]
- mutL (HUE98_07170): DNA mismatch repair endonuclease MutL [K03572]
- HUE98_03965: UvrD-helicase domain-containing protein [K03657; EC 5.6.2.4]
- pcrA (HUE98_05110): DNA helicase PcrA [K03657; EC 5.6.2.4]
- recJ (HUE98_12765): single-stranded-DNA-specific exonuclease RecJ [K07462; EC 3.1.-.-]
- ssb (HUE98_17475): single-stranded DNA-binding protein [K03111]
- HUE98_05195: DNA polymerase III subunit alpha [K02337; EC 2.7.7.7]
- dnaN (HUE98_00010): DNA polymerase III subunit beta [K02338; EC 2.7.7.7]
- dnaX (HUE98_00265): DNA polymerase III subunit gamma/tau [K02343; EC 2.7.7.7]
- HUE98_00405: DNA polymerase III subunit delta' [K02343; EC 2.7.7.7]
- holA (HUE98_14860): DNA polymerase III subunit delta [K02340; EC 2.7.7.7]
- ligA (HUE98_05115): NAD-dependent DNA ligase LigA [K01972; EC 6.5.1.2]
